Chorismate biosynthesis in Dialister hominis

Class: Metabolic intermediate biosynthesis. Proteins placed by automatic annotation (unreviewed entries).

Sub-pathway: chorismate from D-erythrose 4-phosphate and phosphoenolpyruvate
Step 1 of 7: 3-deoxy-7-phosphoheptulonate synthase (EC 2.5.1.54). Genes: Dia5BBH33_12030 (A0A8D5A1N5)
  D-erythrose 4-phosphate + phosphoenolpyruvate + H2O = 7-phospho-2-dehydro-3-deoxy-D-arabino-heptonate + phosphate [RHEA:14717]
Step 2 of 7: 3-dehydroquinate synthase (EC 4.2.3.4). Genes: aroB_1 (Dia5BBH33_18070, A0A8D4UVR9)
  7-phospho-2-dehydro-3-deoxy-D-arabino-heptonate = 3-dehydroquinate + phosphate [RHEA:21968]
Step 3 of 7: 3-dehydroquinate dehydratase (EC 4.2.1.10). Genes: aroD (Dia5BBH33_19150, A0A8D4UVZ3)
  3-dehydroquinate = 3-dehydroshikimate + H2O [RHEA:21096]
Step 4 of 7: shikimate dehydrogenase (NADP(+)) (EC 1.1.1.25). Genes: aroE (Dia5BBH33_18030, A0A8D5A2U4)
  shikimate + NADP(+) = 3-dehydroshikimate + NADPH + H(+) [RHEA:17737]
Step 5 of 7: shikimate kinase (EC 2.7.1.71). Genes: aroK_2 (Dia5BBH33_18020, A0A8D4UVN4), aroK_1 (Dia5BBH33_17140, A0A8D5A5B4)
  shikimate + ATP = 3-phosphoshikimate + ADP + H(+) [RHEA:13121]
Step 6 of 7: 3-phosphoshikimate 1-carboxyvinyltransferase (EC 2.5.1.19). Genes: aroA (Dia5BBH33_18060, A0A8D5A6G9)
  3-phosphoshikimate + phosphoenolpyruvate = 5-O-(1-carboxyvinyl)-3-phosphoshikimate + phosphate [RHEA:21256]
Step 7 of 7: chorismate synthase (EC 4.2.3.5). Genes: aroC (Dia5BBH33_18050, A0A8D5A6V7)
  5-O-(1-carboxyvinyl)-3-phosphoshikimate = chorismate + phosphate [RHEA:21020]
